Glycolysis in Caballeronia hypogeia

Class: Carbohydrate degradation. Proteins placed by automatic annotation (unreviewed entries).

Sub-pathway: D-glyceraldehyde 3-phosphate and glycerone phosphate from D-glucose
Step 2 of 4: glucose-6-phosphate isomerase (EC 5.3.1.9). Genes: pgi (AWB79_04783, A0A158C5I9)
  alpha-D-glucose 6-phosphate = beta-D-fructose 6-phosphate [RHEA:11816]
Step 4 of 4: fructose-bisphosphate aldolase (EC 4.1.2.13). Genes: AWB79_00025 (A0A157Z0D7), AWB79_03717 (A0A158BIK1)
  beta-D-fructose 1,6-bisphosphate = D-glyceraldehyde 3-phosphate + dihydroxyacetone phosphate [RHEA:14729]

Sub-pathway: D-glyceraldehyde 3-phosphate from glycerone phosphate
Step 1 of 1: triose-phosphate isomerase (EC 5.3.1.1). Genes: tpiA (AWB79_02882, A0A158AX57), tpiA (AWB79_05122, A0A158CCA9)
  D-glyceraldehyde 3-phosphate = dihydroxyacetone phosphate [RHEA:18585]

Sub-pathway: pyruvate from D-glyceraldehyde 3-phosphate
Step 2 of 5: phosphoglycerate kinase (EC 2.7.2.3). Genes: pgk (AWB79_00027, A0A157Z0E7)
  (2R)-3-phosphoglycerate + ATP = (2R)-3-phospho-glyceroyl phosphate + ADP [RHEA:14801]
Step 3 of 5: phosphoglycerate mutase (2,3-diphosphoglycerate-dependent) (EC 5.4.2.11); phosphoglycerate mutase (2,3-diphosphoglycerate-independent) (EC 5.4.2.12). Genes: gpmA (AWB79_00297, A0A157Z5E9)
  (2R)-2-phosphoglycerate = (2R)-3-phosphoglycerate [RHEA:15901]
Step 4 of 5: phosphopyruvate hydratase (EC 4.2.1.11). Genes: eno (AWB79_02942, A0A158AY84), eno (AWB79_04494, A0A158C038), eno (AWB79_05121, A0A158CC94)
  (2R)-2-phosphoglycerate = phosphoenolpyruvate + H2O [RHEA:10164]
Step 5 of 5: pyruvate kinase (EC 2.7.1.40). Genes: AWB79_00026 (A0A157Z0S4), AWB79_04109 (A0A158BRV2), AWB79_05111 (A0A158CC31)
  pyruvate + ATP = phosphoenolpyruvate + ADP + H(+) [RHEA:18157]

Not placed at a step:
Other members. Genes: fda (AWB79_01831, A0A158A4R7)
